Protein glycosylation in Amycolatopsis panacis

Class: Protein modification. Proteins placed by automatic annotation (unreviewed entries).

Other members. Genes: D5S19_06580 (A0A419I8B3)
